Organism: Chitinophaga silvatica. Proteins placed by automatic annotation (unreviewed entries).

Sub-pathway: UDP-alpha-D-glucuronate from UDP-alpha-D-glucose
Step 1 of 1: UDP-glucose 6-dehydrogenase (EC 1.1.1.22). Genes: DVR12_15935 (A0A3E1Y8B6)
  UDP-alpha-D-glucose + 2 NAD(+) + H2O = UDP-alpha-D-glucuronate + 2 NADH + 3 H(+) [RHEA:23596]

Pathway: UDP-alpha-D-glucuronate biosynthesis (nucleotide-sugar biosynthesis) in Chitinophaga silvatica.
